L-arginine degradation via AST pathway in Marinobacter salinus

Class: Amino-acid degradation. Proteins placed by automatic annotation (unreviewed entries).

Sub-pathway: L-glutamate and succinate from L-arginine
Step 2 of 5: N-succinylarginine dihydrolase (EC 3.5.3.23). Genes: astB (BKP64_18550, A0A1D9GQW5)
  N(2)-succinyl-L-arginine + 2 H2O + 2 H(+) = N(2)-succinyl-L-ornithine + 2 NH4(+) + CO2 [RHEA:19533]
Step 4 of 5: succinylglutamate-semialdehyde dehydrogenase (EC 1.2.1.71). Genes: astD (BKP64_18545, A0A1D9GQU7)
  N-succinyl-L-glutamate 5-semialdehyde + NAD(+) + H2O = N-succinyl-L-glutamate + NADH + 2 H(+) [RHEA:10812]
Step 5 of 5: succinylglutamate desuccinylase (EC 3.5.1.96). Genes: astE (BKP64_18570, A0A1D9GQW4)
  N-succinyl-L-glutamate + H2O = L-glutamate + succinate [RHEA:15169]
